Organism: Halobacillus litoralis. Proteins placed by automatic annotation (unreviewed entries).

Sub-pathway: (R)-pantoate from 3-methyl-2-oxobutanoate
Step 1 of 2: 3-methyl-2-oxobutanoate hydroxymethyltransferase (EC 2.1.2.11). Genes: panB (HLI_00605, A0A410M714), panB (GLV98_03305, A0A845E9Q8)
  (6R)-5,10-methylene-5,6,7,8-tetrahydrofolate + 3-methyl-2-oxobutanoate + H2O = 2-dehydropantoate + (6S)-5,6,7,8-tetrahydrofolate [RHEA:11824]
Step 2 of 2: 2-dehydropantoate 2-reductase (EC 1.1.1.169). Genes: HLI_02250 (A0A410M8S1), HLI_06860 (A0A410MBA2), GLV98_15585 (A0A845E9U6), GLV98_04900 (A0A845EC26)
  (R)-pantoate + NADP(+) = 2-dehydropantoate + NADPH + H(+) [RHEA:16233]

Sub-pathway: beta-alanine from L-aspartate
Step 1 of 1: aspartate 1-decarboxylase (EC 4.1.1.11). Genes: panD (HLI_00615, A0A410M721), panD (GLV98_03315, A0A845E1B0)
  L-aspartate + H(+) = beta-alanine + CO2 [RHEA:19497]

Sub-pathway: (R)-pantothenate from (R)-pantoate and beta-alanine
Step 1 of 1: pantoate--beta-alanine ligase (AMP-forming) (EC 6.3.2.1). Genes: panC (HLI_00610, A0A410M867), panC (GLV98_03310, A0A845E0U3)
  (R)-pantoate + beta-alanine + ATP = (R)-pantothenate + AMP + diphosphate + H(+) [RHEA:10912]

Pathway: (R)-pantothenate biosynthesis (cofactor biosynthesis) in Halobacillus litoralis.
